Protein homeostasis > ubiquitin-proteasome system > N-degron pathways > Pro/N-degron pathway > GID ubiquitination complex > component GID8
Arabidopsis thaliana, MapMan bin assignment (PLAZA 5.0)

Identifier: 19.2.1.3.1.8
Parent bin: Protein homeostasis > ubiquitin-proteasome system > N-degron pathways > Pro/N-degron pathway > GID ubiquitination complex

Genes assigned to this bin (3):
- AT1G11110 (LisH and RanBPM domains containing protein)
- AT1G61150 (LisH and RanBPM domains containing protein)
- AT4G09300 (LisH and RanBPM domains containing protein)
